UMP biosynthesis via de novo pathway in Dictyoglomus thermophilum H-6-12

Class: Pyrimidine metabolism. Proteins placed by automatic annotation (unreviewed entries).

Sub-pathway: (S)-dihydroorotate from bicarbonate
Step 1 of 3: carbamoyl-phosphate synthase (glutamine-hydrolyzing) (EC 6.3.5.5); glutaminase (EC 3.5.1.2). Genes: carA (DICTH_1673, B5YAL5)
  hydrogencarbonate + L-glutamine + 2 ATP + H2O = carbamoyl phosphate + L-glutamate + 2 ADP + phosphate + 2 H(+) [RHEA:18633]
  L-glutamine + H2O = L-glutamate + NH4(+) [RHEA:15889]
Step 1 of 3: carbamoyl-phosphate synthase (glutamine-hydrolyzing) (EC 6.3.5.5); carbamoyl-phosphate synthase (ammonia) (EC 6.3.4.16). Genes: carB (DICTH_1672, B5YAL4)
  hydrogencarbonate + L-glutamine + 2 ATP + H2O = carbamoyl phosphate + L-glutamate + 2 ADP + phosphate + 2 H(+) [RHEA:18633]
  hydrogencarbonate + NH4(+) + 2 ATP = carbamoyl phosphate + 2 ADP + phosphate + 2 H(+) [RHEA:18029]
Step 2 of 3: aspartate carbamoyltransferase (EC 2.1.3.2). Genes: pyrB (DICTH_1465, B5YFH6)
  carbamoyl phosphate + L-aspartate = N-carbamoyl-L-aspartate + phosphate + H(+) [RHEA:20013]
Step 3 of 3: dihydroorotase (EC 3.5.2.3). Genes: pyrC (DICTH_1464, B5YFH5)
  (S)-dihydroorotate + H2O = N-carbamoyl-L-aspartate + H(+) [RHEA:24296]

Sub-pathway: UMP from orotate
Step 1 of 2: orotate phosphoribosyltransferase (EC 2.4.2.10). Genes: pyrE (DICTH_0774, B5YDN2)
  orotidine 5'-phosphate + diphosphate = orotate + 5-phospho-alpha-D-ribose 1-diphosphate [RHEA:10380]

Not placed at a step:
Member. Genes: pyrD (DICTH_1462, B5YFH3)
  (S)-dihydroorotate + A = orotate + AH2 [RHEA:18073]
